Clusters of the STRING functional association network
Organism: Babesia bigemina
Each line gives the genes, then the name.

BBBOND_0105000, BBBOND_0105950, BBBOND_0105420, BBBOND_0108090, BBBOND_0107960, BBBOND_0103040, BBBOND_0109710, BBBOND_0105060, BBBOND_0201980, BBBOND_0106810, BBBOND_0202580, BBBOND_0202880, BBBOND_0203500, BBBOND_0204640, BBBOND_0205790, BBBOND_0205010, BBBOND_0100880, BBBOND_0207140, BBBOND_0101530, BBBOND_0102480, BBBOND_0210110, BBBOND_0212130, BBBOND_0210875, BBBOND_0302900, BBBOND_0208860, BBBOND_0301920, BBBOND_0303770, BBBOND_0300470, BBBOND_0102680, BBBOND_0306820, BBBOND_0307820, BBBOND_0303110, BBBOND_0105090, BBBOND_0311390, BBBOND_0311740, BBBOND_0107140, BBBOND_0312740, BBBOND_0311440, BBBOND_0108080, BBBOND_0209080, BBBOND_0209570, BBBOND_0210420, BBBOND_0400450, BBBOND_0110280, BBBOND_0110480, BBBOND_0211665, BBBOND_0212060, BBBOND_0402090, BBBOND_0403240, BBBOND_0301930, BBBOND_0303130, BBBOND_0401090, BBBOND_0401740, BBBOND_0306280, BBBOND_0403350, BBBOND_0404350, BBBOND_0307780, BBBOND_0309820, BBBOND_0309930, BBBOND_0313320 -> Intra-Golgi and retrograde Golgi-to-ER traffic, and Vesicle organization
BBBOND_0105420, BBBOND_0107960, BBBOND_0103040, BBBOND_0105060, BBBOND_0106810, BBBOND_0202580, BBBOND_0203500, BBBOND_0205790, BBBOND_0205010, BBBOND_0207140, BBBOND_0101530, BBBOND_0210110, BBBOND_0212130, BBBOND_0302900, BBBOND_0303770, BBBOND_0300470, BBBOND_0306820, BBBOND_0303110, BBBOND_0105090, BBBOND_0311390, BBBOND_0209570, BBBOND_0210420, BBBOND_0110280, BBBOND_0211665, BBBOND_0402090, BBBOND_0306280, BBBOND_0403350, BBBOND_0404350, BBBOND_0307780, BBBOND_0309820, BBBOND_0309930 -> Organelle fusion, and Intra-Golgi traffic
BBBOND_0105420, BBBOND_0107960, BBBOND_0103040, BBBOND_0105060, BBBOND_0106810, BBBOND_0202580, BBBOND_0203500, BBBOND_0205790, BBBOND_0205010, BBBOND_0207140, BBBOND_0212130, BBBOND_0302900, BBBOND_0303770, BBBOND_0300470, BBBOND_0311390, BBBOND_0210420, BBBOND_0211665, BBBOND_0403350, BBBOND_0404350, BBBOND_0307780, BBBOND_0309930 -> SNAP receptor activity, and Intra-Golgi traffic
BBBOND_0105420, BBBOND_0107960, BBBOND_0103040, BBBOND_0105060, BBBOND_0203500, BBBOND_0205790, BBBOND_0205010, BBBOND_0300470, BBBOND_0311390, BBBOND_0307780, BBBOND_0309930 -> SNAP receptor activity, and SNARE complex disassembly
BBBOND_0103040, BBBOND_0105060, BBBOND_0203500, BBBOND_0205010, BBBOND_0307780 -> SNARE complex disassembly, and Longin domain
BBBOND_0106810, BBBOND_0202580, BBBOND_0212130, BBBOND_0302900, BBBOND_0303770, BBBOND_0210420, BBBOND_0403350, BBBOND_0404350 -> Retrograde transport at the Trans-Golgi-Network, and Sec1-like, domain 1
BBBOND_0101530, BBBOND_0210110, BBBOND_0110280, BBBOND_0402090, BBBOND_0306280 -> HOPS complex
BBBOND_0105000, BBBOND_0105950, BBBOND_0108090, BBBOND_0109710, BBBOND_0201980, BBBOND_0202880, BBBOND_0204640, BBBOND_0100880, BBBOND_0102480, BBBOND_0210875, BBBOND_0208860, BBBOND_0301920, BBBOND_0102680, BBBOND_0307820, BBBOND_0311740, BBBOND_0107140, BBBOND_0312740, BBBOND_0311440, BBBOND_0108080, BBBOND_0209080, BBBOND_0400450, BBBOND_0110480, BBBOND_0212060, BBBOND_0403240, BBBOND_0301930, BBBOND_0401090, BBBOND_0401740, BBBOND_0313320 -> Golgi-to-ER retrograde transport, and COPII vesicle coat
BBBOND_0105000, BBBOND_0108090, BBBOND_0201980, BBBOND_0202880, BBBOND_0102480, BBBOND_0210875, BBBOND_0208860, BBBOND_0301920, BBBOND_0307820, BBBOND_0311740, BBBOND_0107140, BBBOND_0108080, BBBOND_0110480, BBBOND_0301930, BBBOND_0401090, BBBOND_0313320 -> Golgi-to-ER retrograde transport
BBBOND_0105000, BBBOND_0108090, BBBOND_0201980, BBBOND_0202880, BBBOND_0102480, BBBOND_0208860, BBBOND_0301920, BBBOND_0107140, BBBOND_0110480, BBBOND_0313320 -> COPI vesicle coat, and ArfGAP domain superfamily
BBBOND_0108090, BBBOND_0201980, BBBOND_0202880, BBBOND_0102480, BBBOND_0208860 -> COPI vesicle coat
BBBOND_0105950, BBBOND_0109710, BBBOND_0204640, BBBOND_0100880, BBBOND_0102680, BBBOND_0311440, BBBOND_0209080, BBBOND_0400450, BBBOND_0212060, BBBOND_0403240, BBBOND_0401740 -> COPII vesicle coat, and Golgi Cisternae Pericentriolar Stack Reorganization
BBBOND_0105950, BBBOND_0102680, BBBOND_0311440, BBBOND_0209080, BBBOND_0403240 -> COPII vesicle coat
BBBOND_0305720, BBBOND_0301360, BBBOND_0204520, BBBOND_0309300, BBBOND_0311850, BBBOND_0312320 -> Ribosomal small subunit assembly, and Ribosomal protein S10
BBBOND_0108290, BBBOND_0204350, BBBOND_0105830, BBBOND_0210910, BBBOND_0307470, BBBOND_0307580, BBBOND_0307630 -> TRAPP complex
BBBOND_0105250, BBBOND_0103310, BBBOND_0105510, BBBOND_0208850, BBBOND_0304890, BBBOND_0212040, BBBOND_0301810, BBBOND_0206970, BBBOND_0107340, BBBOND_0108030, BBBOND_0108430, BBBOND_0312560, BBBOND_0203520, BBBOND_0312270, BBBOND_0304880 -> Endosomal Sorting Complex Required For Transport (ESCRT), and Retromer complex
BBBOND_0103310, BBBOND_0208850, BBBOND_0212040, BBBOND_0301810, BBBOND_0206970, BBBOND_0304880 -> Snf7
BBBOND_0304890, BBBOND_0107340, BBBOND_0312560, BBBOND_0203520, BBBOND_0312270 -> Retromer complex, and Domain in Tre-2, BUB2p, and Cdc16p. Probable Rab-GAPs.
BBBOND_0102560, BBBOND_0107050, BBBOND_0109790, BBBOND_0109840, BBBOND_0108810, BBBOND_0104005, BBBOND_0202600, BBBOND_0106130, BBBOND_0101090, BBBOND_0102795, BBBOND_0210230, BBBOND_0300850, BBBOND_0307440 -> PI Metabolism
BBBOND_0107050, BBBOND_0109790, BBBOND_0108810, BBBOND_0202600, BBBOND_0102795, BBBOND_0307440 -> 1-phosphatidylinositol 4-kinase activity, and Synthesis of IP3 and IP4 in the cytosol
BBBOND_0111010, BBBOND_0301305, BBBOND_0208460, BBBOND_0403600, BBBOND_0404130 -> Integral component of Golgi membrane, and Intestinal absorption
BBBOND_0108260, BBBOND_0107356, BBBOND_0203670, BBBOND_0204720, BBBOND_0306610, BBBOND_0400145, BBBOND_0401180, BBBOND_0308110, BBBOND_0301190, BBBOND_0209730, BBBOND_0311920, BBBOND_0403620, BBBOND_0307790, BBBOND_0401620 -> Mixed, incl. Transcription export complex 2, and SAC3/GANP family
BBBOND_0108260, BBBOND_0107356, BBBOND_0204720, BBBOND_0306610, BBBOND_0401180, BBBOND_0307790, BBBOND_0401620 -> Mixed, incl. Saf4/Yju2 protein, and Cyclin-like domain
BBBOND_0203670, BBBOND_0400145, BBBOND_0308110, BBBOND_0209730, BBBOND_0311920 -> Transcription export complex 2, and SAC3/GANP family
BBBOND_0106650, BBBOND_0303300, BBBOND_0306770, BBBOND_0309090, BBBOND_0302110, BBBOND_0308220, BBBOND_0400120, BBBOND_0306760, BBBOND_0402110, BBBOND_0400125, BBBOND_0402340 -> Mixed, incl. Biosynthesis of unsaturated fatty acids, and Amine metabolic process
BBBOND_0106650, BBBOND_0303300, BBBOND_0306770, BBBOND_0309090, BBBOND_0308220 -> Biosynthesis of unsaturated fatty acids, and Tetratricopeptide repeat
BBBOND_0106460, BBBOND_0203840, BBBOND_0108750, BBBOND_0207780, BBBOND_0212250, BBBOND_0301870, BBBOND_0312010, BBBOND_0403340, BBBOND_0312900, BBBOND_0405960, BBBOND_0402770, BBBOND_0401670 -> Mixed, incl. Regulation of RNA splicing, and Methane metabolism
BBBOND_0106460, BBBOND_0203840, BBBOND_0207780, BBBOND_0312010, BBBOND_0405960 -> Mixed, incl. Regulation of mRNA polyadenylation, and WW domain superfamily
BBBOND_0105300, BBBOND_0109410, BBBOND_0110700, BBBOND_0105930, BBBOND_0209550, BBBOND_0300670, BBBOND_0104690, BBBOND_0308660, BBBOND_0303260, BBBOND_0301830, BBBOND_0204130, BBBOND_0206880, BBBOND_0309120, BBBOND_0311720, BBBOND_0400760, BBBOND_0400810 -> Mixed, incl. Endoribonuclease complex, and Box C/D snoRNP assembly
BBBOND_0109410, BBBOND_0105930, BBBOND_0209550, BBBOND_0300670, BBBOND_0308660, BBBOND_0303260, BBBOND_0301830, BBBOND_0204130, BBBOND_0206880, BBBOND_0400760, BBBOND_0400810 -> Endoribonuclease complex, and Box C/D snoRNP assembly
BBBOND_0109410, BBBOND_0105930, BBBOND_0300670, BBBOND_0303260, BBBOND_0301830 -> Endoribonuclease complex
BBBOND_0209550, BBBOND_0204130, BBBOND_0206880, BBBOND_0400760, BBBOND_0400810 -> Box C/D snoRNP assembly, and Zinc finger, CCCH-type superfamily
BBBOND_0105300, BBBOND_0110700, BBBOND_0104690, BBBOND_0309120, BBBOND_0311720 -> Mixed, incl. Nuclear membrane, and Enzyme-directed rRNA pseudouridine synthesis
BBBOND_0100850, BBBOND_0103750, BBBOND_0105600, BBBOND_0106150, BBBOND_0108440, BBBOND_0103265, BBBOND_0109360, BBBOND_0110650, BBBOND_0106160, BBBOND_0202830, BBBOND_0203230, BBBOND_0202050, BBBOND_0102710, BBBOND_0102830, BBBOND_0207330, BBBOND_0206150, BBBOND_0106880, BBBOND_0111070, BBBOND_0211840, BBBOND_0307200, BBBOND_0307070, BBBOND_0204220, BBBOND_0206170, BBBOND_0400650, BBBOND_0211110, BBBOND_0404530, BBBOND_0203270, BBBOND_0312750, BBBOND_0206980, BBBOND_0211120, BBBOND_0301340, BBBOND_0302440, BBBOND_0400510, BBBOND_0400660, BBBOND_0306240, BBBOND_0404320, BBBOND_0312530, BBBOND_0405190 -> Mixed, incl. Sulfur compound metabolic process, and Protein-disulfide reductase activity
BBBOND_0100850, BBBOND_0103750, BBBOND_0105600, BBBOND_0108440, BBBOND_0103265, BBBOND_0109360, BBBOND_0110650, BBBOND_0202830, BBBOND_0203230, BBBOND_0202050, BBBOND_0102830, BBBOND_0207330, BBBOND_0206150, BBBOND_0106880, BBBOND_0211840, BBBOND_0307200, BBBOND_0307070, BBBOND_0204220, BBBOND_0206170, BBBOND_0400650, BBBOND_0211110, BBBOND_0404530, BBBOND_0203270, BBBOND_0211120, BBBOND_0301340, BBBOND_0302440, BBBOND_0400510, BBBOND_0400660, BBBOND_0306240, BBBOND_0312530, BBBOND_0405190 -> Iron-sulfur cluster assembly, and Mitochondrial iron-sulfur cluster biogenesis
BBBOND_0100850, BBBOND_0105600, BBBOND_0108440, BBBOND_0110650, BBBOND_0203230, BBBOND_0102830, BBBOND_0207330, BBBOND_0206150, BBBOND_0106880, BBBOND_0307200, BBBOND_0307070, BBBOND_0204220, BBBOND_0206170, BBBOND_0400650, BBBOND_0211110, BBBOND_0404530, BBBOND_0211120, BBBOND_0301340, BBBOND_0302440, BBBOND_0400660, BBBOND_0306240, BBBOND_0312530 -> Iron-sulfur cluster assembly, and Glutaredoxin, PICOT-like
BBBOND_0108440, BBBOND_0110650, BBBOND_0203230, BBBOND_0102830, BBBOND_0206150, BBBOND_0307200, BBBOND_0307070, BBBOND_0204220, BBBOND_0206170, BBBOND_0400650, BBBOND_0211110, BBBOND_0211120, BBBOND_0400660, BBBOND_0306240 -> Mitochondrial iron-sulfur cluster biogenesis, and Cysteine desulfurase
BBBOND_0206150, BBBOND_0307200, BBBOND_0307070, BBBOND_0206170, BBBOND_0400650, BBBOND_0211110, BBBOND_0306240 -> Mitochondrial iron-sulfur cluster biogenesis
BBBOND_0105600, BBBOND_0207330, BBBOND_0106880, BBBOND_0301340, BBBOND_0302440, BBBOND_0312530 -> CIA complex, and Flavodoxin
BBBOND_0103750, BBBOND_0202050, BBBOND_0211840, BBBOND_0400510, BBBOND_0405190 -> Transition metal ion transport, and Sulfur compound transport
